Pathway: Cysteine and methionine metabolism - Culex quinquefasciatus (southern house mosquito)
KEGG pathway cqu00270
Organism: Culex quinquefasciatus (southern house mosquito) (Eukaryotes > Animals > Insects > Diptera)
Derived from the reference map by orthology, which does not show that the pathway is active here.
Class: Metabolism > Amino acid metabolism

Cysteine and methionine are sulfur-containing amino acids. Cysteine is synthesized from serine through different pathways in different organism groups. In bacteria and plants, cysteine is converted from serine (via acetylserine) by transfer of hydrogen sulfide. In animals, methionine-derived homocysteine is used as sulfur source and its condensation product with serine (cystathionine) is converted to cysteine. Cysteine is metabolized to pyruvate in multiple routes. Methionine is an essential amino acid, which animals cannot synthesize. In bacteria and plants, methionine is synthesized from aspartate. S-Adenosylmethionine (SAM), synthesized from methionine and ATP, is a methyl group donor in many important transfer reactions including DNA methylation for regulation of gene expression. SAM may also be used to regenerate methionine in the methionine salvage pathway.

Methionine degradation (module M00035, complete in this genome)
Step 1: L-Methionine => S-Adenosyl-L-methionine. Orthophosphate + Diphosphate + S-Adenosyl-L-methionine <=> ATP + L-Methionine + H2O (R00177, EC 2.5.1.6). Catalysed by S-adenosylmethionine synthetase: CpipJ_CPIJ001138, CpipJ_CPIJ014347.
Step 2: S-Adenosyl-L-methionine => S-Adenosyl-L-homocysteine. Reaction R04858. No gene is listed for this step.
Step 3: S-Adenosyl-L-homocysteine => L-Homocysteine. S-Adenosyl-L-homocysteine + H2O <=> Adenosine + L-Homocysteine (R00192, EC 3.13.2.1). Catalysed by adenosylhomocysteinase: CpipJ_CPIJ008116, CpipJ_CPIJ011531.
Step 4: L-Serine + L-Homocysteine => L-Cystathionine. L-Serine + L-Homocysteine <=> L-Cystathionine + H2O (R01290, EC 4.2.1.22). Catalysed by cystathionine beta-synthase: CpipJ_CPIJ012752, CpipJ_CPIJ012753.

Methionine salvage pathway (module M00034, partly present)
Step 1: L-Methionine => S-Adenosyl-L-methionine. Reaction R00177 (CpipJ_CPIJ001138, CpipJ_CPIJ014347), as in step 1 of module M00035.
Step 2: S-Adenosyl-L-methionine => S-Adenosylmethioninamine. Reaction R00178. No gene is listed for this step.
Step 3: S-Adenosylmethioninamine => 5'-Methylthioadenosine. S-Adenosylmethioninamine + Putrescine <=> 5'-Methylthioadenosine + Spermidine (R01920, EC 2.5.1.16). Catalysed by spermidine synthase: CpipJ_CPIJ002523.
Step 4: 5'-Methylthioadenosine => 5-Methylthio-D-ribose. Reaction R01401. No gene is listed for this step.
Step 5: 5-Methylthio-D-ribose => S-Methyl-5-thio-D-ribose 1-phosphate. Reaction R04143. No gene is listed for this step.
  Alternative to steps 4-5: 5'-Methylthioadenosine => S-Methyl-5-thio-D-ribose 1-phosphate. 5'-Methylthioadenosine + Orthophosphate <=> Adenine + S-Methyl-5-thio-D-ribose 1-phosphate (R01402, EC 2.4.2.28). Catalysed by 5'-methylthioadenosine phosphorylase: CpipJ_CPIJ002278.
Step 6: S-Methyl-5-thio-D-ribose 1-phosphate <=> S-Methyl-5-thio-D-ribulose 1-phosphate (R04420, EC 5.3.1.23). Catalysed by methylthioribose-1-phosphate isomerase: CpipJ_CPIJ015469.
Step 7: S-Methyl-5-thio-D-ribulose 1-phosphate => 2,3-Diketo-5-methylthiopentyl-1-phosphate. S-Methyl-5-thio-D-ribulose 1-phosphate <=> 2,3-Diketo-5-methylthiopentyl-1-phosphate + H2O (R07392, EC 4.2.1.109). Catalysed by methylthioribulose-1-phosphate dehydratase: CpipJ_CPIJ011356, CpipJ_CPIJ011357.
Step 8: 2,3-Diketo-5-methylthiopentyl-1-phosphate => 2-Hydroxy-3-keto-5-methylthiopentenyl-1-phosphate. Reaction R07393. No gene is listed for this step.
Step 9: 2-Hydroxy-3-keto-5-methylthiopentenyl-1-phosphate => 1,2-Dihydroxy-5-(methylthio)pent-1-en-3-one. Reaction R07394. No gene is listed for this step.
Step 10: 1,2-Dihydroxy-5-(methylthio)pent-1-en-3-one => 4-Methylthio-2-oxobutanoic acid. 1,2-Dihydroxy-5-(methylthio)pent-1-en-3-one + Oxygen <=> 4-Methylthio-2-oxobutanoic acid + Formate (R07364, EC 1.13.11.54). Catalysed by 1,2-dihydroxy-3-keto-5-methylthiopentene dioxygenase: CpipJ_CPIJ007545, CpipJ_CPIJ019272.
Step 11: 4-Methylthio-2-oxobutanoic acid => L-Methionine. 4-Methylthio-2-oxobutanoic acid + L-Glutamate <=> L-Methionine + 2-Oxoglutarate (R07396, EC 2.6.1.5). Catalysed by tyrosine aminotransferase: CpipJ_CPIJ003774.

Further reactions
  L-Cystathionine => L-Homocysteine. L-Cystathionine + H2O <=> L-Homocysteine + Ammonia + Pyruvate (R01286, EC 4.4.1.13). Catalysed by kynurenine---oxoglutarate transaminase / cysteine-S-conjugate beta-lyase / glutamine---phenylpyruvate transaminase: CpipJ_CPIJ008201.
  L-Cystathionine <=> L-Cysteine. L-Cystathionine + H2O <=> L-Cysteine + Ammonia + 2-Oxobutanoate (R01001, EC 4.4.1.1). Catalysed by cystathionine gamma-lyase: CpipJ_CPIJ003148, CpipJ_CPIJ006619.
  S-Adenosyl-L-methionine => S-Adenosyl-L-homocysteine. S-Adenosyl-L-methionine + Glycine <=> S-Adenosyl-L-homocysteine + Sarcosine (R00367, EC 2.1.1.20). Catalysed by glycine N-methyltransferase: CpipJ_CPIJ015956.
  S-Adenosylmethioninamine => 5'-Methylthioadenosine. S-Adenosylmethioninamine + Spermidine <=> 5'-Methylthioadenosine + Spermine (R02869, EC 2.5.1.22). Catalysed by spermine synthase: CpipJ_CPIJ002256.
  1,2-Dihydroxy-5-(methylthio)pent-1-en-3-one => 3-(Methylthio)propanoate. 1,2-Dihydroxy-5-(methylthio)pent-1-en-3-one + Oxygen <=> 3-(Methylthio)propanoate + Formate + CO (R07363, EC 1.13.11.53). Catalysed by 1,2-dihydroxy-3-keto-5-methylthiopentene dioxygenase: CpipJ_CPIJ007545, CpipJ_CPIJ019272.
  L-Homocysteine => L-Methionine. S-Methyl-L-methionine + L-Homocysteine <=> 2 L-Methionine (R11063, EC 2.1.1.10). Catalysed by homocysteine S-methyltransferase: CpipJ_CPIJ008869.
  2-Oxobutanoate <=> (S)-2-Aminobutanoate. (S)-2-Aminobutanoate + 2-Oxoglutarate <=> 2-Oxobutanoate + L-Glutamate (R10991, EC 2.6.1.42). Catalysed by branched-chain amino acid aminotransferase: CpipJ_CPIJ015408.
  (S)-2-Aminobutanoate => gamma-L-Glutamyl-L-2-aminobutyrate. ATP + L-Glutamate + (S)-2-Aminobutanoate <=> ADP + Orthophosphate + gamma-L-Glutamyl-L-2-aminobutyrate (R10993, EC 6.3.2.2). Catalysed by glutamate---cysteine ligase catalytic subunit: CpipJ_CPIJ011585; glutamate---cysteine ligase regulatory subunit: CpipJ_CPIJ012503.
  gamma-L-Glutamyl-L-2-aminobutyrate => Ophthalmate. ATP + gamma-L-Glutamyl-L-2-aminobutyrate + Glycine <=> ADP + Orthophosphate + Ophthalmate (R10994, EC 6.3.2.3). Catalysed by glutathione synthase: CpipJ_CPIJ009697.
  2-Oxobutanoate <=> (S)-2-Aminobutanoate. L-Alanine + 2-Oxobutanoate <=> Pyruvate + (S)-2-Aminobutanoate (R10992, EC 2.6.1.44). Catalysed by alanine-glyoxylate transaminase / (R)-3-amino-2-methylpropionate-pyruvate transaminase: CpipJ_CPIJ005222, CpipJ_CPIJ013562.
  L-Cysteine <=> Pyruvate. L-Cysteine + H2O <=> Hydrogen sulfide + Pyruvate + Ammonia (R00782, EC 4.4.1.1, 4.4.1.13). Catalysed by kynurenine---oxoglutarate transaminase / cysteine-S-conjugate beta-lyase / glutamine---phenylpyruvate transaminase: CpipJ_CPIJ008201; cystathionine gamma-lyase: CpipJ_CPIJ003148, CpipJ_CPIJ006619.
  L-Cysteine => 3-Sulfino-L-alanine. L-Cysteine + Oxygen <=> 3-Sulfino-L-alanine (R00893, EC 1.13.11.20). Catalysed by cysteine dioxygenase: CpipJ_CPIJ010456, CpipJ_CPIJ020056.
  3-Sulfino-L-alanine => 3-Sulfinylpyruvate. 3-Sulfino-L-alanine + 2-Oxoglutarate <=> 3-Sulfinylpyruvate + L-Glutamate (R02619, EC 2.6.1.1). Catalysed by aspartate aminotransferase, cytoplasmic: CpipJ_CPIJ007651; aspartate aminotransferase, mitochondrial: CpipJ_CPIJ006613.
  Mercaptopyruvate => 3-Mercaptolactate. 3-Mercaptolactate + NAD+ <=> Mercaptopyruvate + NADH + H+ (R03104, EC 1.1.1.27). Catalysed by L-lactate dehydrogenase: CpipJ_CPIJ014454, CpipJ_CPIJ016131.
  L-Cysteine <=> Mercaptopyruvate. L-Cysteine + 2-Oxoglutarate <=> Mercaptopyruvate + Glutamate (R00896, EC 2.6.1.1). Catalysed by aspartate aminotransferase, cytoplasmic: CpipJ_CPIJ007651; aspartate aminotransferase, mitochondrial: CpipJ_CPIJ006613.
  L-Cysteate <=> 3-Sulfopyruvate. L-Cysteate + 2-Oxoglutarate <=> 3-Sulfopyruvate + L-Glutamate (R02433, EC 2.6.1.1). Catalysed by aspartate aminotransferase, cytoplasmic: CpipJ_CPIJ007651; aspartate aminotransferase, mitochondrial: CpipJ_CPIJ006613.
  L-Cystine => Thiocysteine. L-Cystine + H2O <=> Pyruvate + Ammonia + Thiocysteine (R02408, EC 4.4.1.1, 4.4.1.13). Catalysed by kynurenine---oxoglutarate transaminase / cysteine-S-conjugate beta-lyase / glutamine---phenylpyruvate transaminase: CpipJ_CPIJ008201; cystathionine gamma-lyase: CpipJ_CPIJ003148, CpipJ_CPIJ006619.
  O-Phospho-L-serine <=> 3-Phosphonooxypyruvate. O-Phospho-L-serine + 2-Oxoglutarate <=> 3-Phosphonooxypyruvate + L-Glutamate (R04173, EC 2.6.1.52). Catalysed by phosphoserine aminotransferase: CpipJ_CPIJ008287.
  3-Phosphonooxypyruvate <=> 3-Phospho-D-glycerate. 3-Phospho-D-glycerate + NAD+ <=> 3-Phosphonooxypyruvate + NADH + H+ (R01513, EC 1.1.1.95). Catalysed by D-3-phosphoglycerate dehydrogenase / 2-oxoglutarate reductase: CpipJ_CPIJ009262.
  (2R)-3-Sulfolactate <=> 3-Sulfopyruvate. (2R)-3-Sulfolactate + NAD+ <=> 3-Sulfopyruvate + NADH + H+ (R07136, EC 1.1.1.37). Catalysed by malate dehydrogenase: CpipJ_CPIJ002460; malate dehydrogenase: CpipJ_CPIJ003657, CpipJ_CPIJ008366, CpipJ_CPIJ013869.

Modules complete in this genome
  Methionine degradation (M00035)
  Cysteine biosynthesis, homocysteine + serine => cysteine (M00338)
